FAD biosynthesis in Anhinga anhinga

Class: Cofactor biosynthesis. Proteins placed by automatic annotation (unreviewed entries).

Sub-pathway: FAD from FMN
Step 1 of 1: FAD synthase (EC 2.7.7.2). Genes: Flad1 (ANHANH_R13576, A0A851QCM6)
  FMN + ATP + H(+) = FAD + diphosphate [RHEA:17237]
